Organism: Halarchaeum sp. CBA1220, genome GCF_003721175.2 (Euryarchaeota); 15 of 21 orthologous groups of one pathway present.

- RpsB, Ribosomal protein S2 (COG0052): EFA46_RS08435 (WP_123076733.1, 254 aa)
- RpsC, Ribosomal protein S3 (COG0092): EFA46_RS01415 (WP_123075452.1, 327 aa)
- RpsD, Ribosomal protein S4 or related protein (COG0522): EFA46_RS08485 (WP_123076714.1, 172 aa)
- RpsE, Ribosomal protein S5 (COG0098): EFA46_RS01345 (WP_123075480.1, 212 aa)
- RpsG, Ribosomal protein S7 (COG0049): EFA46_RS05020 (WP_123074345.1, 203 aa)
- RpsH, Ribosomal protein S8 (COG0096): EFA46_RS01370 (WP_123075470.1, 130 aa)
- RpsI, Ribosomal protein S9 (COG0103): EFA46_RS08455 (WP_123076725.1, 132 aa)
- RpsJ, Ribosomal protein S10 (COG0051): EFA46_RS05050 (WP_123074339.1, 102 aa), EFA46_RS06490 (WP_123077236.1, 110 aa)
- RpsK, Ribosomal protein S11 (COG0100): EFA46_RS08480 (WP_123076717.1, 130 aa)
- RpsL, Ribosomal protein S12 (COG0048): EFA46_RS05015 (WP_123074346.1, 142 aa)
- RpsM, Ribosomal protein S13 (COG0099): EFA46_RS08490 (WP_123076712.1, 169 aa)
- RpsN, Ribosomal protein S14 (COG0199): EFA46_RS01375 (WP_123075468.1, 52 aa)
- RpsO, Ribosomal protein S15P/S13E (COG0184): EFA46_RS08285 (WP_123076780.1, 154 aa)
- RpsQ, Ribosomal protein S17 (COG0186): EFA46_RS01400 (WP_123075458.1, 108 aa)
- RpsS, Ribosomal protein S19 (COG0185): EFA46_RS01425 (WP_123075448.1, 140 aa)
Not found in this genome: RpsA (COG0539), RpsF (COG0360), RpsP (COG0228), RpsR (COG0238), RpsT (COG0268), RpsU (COG0828)

Pathway or system: Ribosome 30S subunit.
